Sulfur metabolism in Asticcacaulis taihuensis CGMCC 1 3431
Subsystem of EMBL GEMs Asticcacaulis taihuensis CGMCC 1 3431, a genome-scale metabolic model of Asticcacaulis taihuensis CGMCC 1 3431. It holds 4 reactions and 4 genes.
The model file names no subsystems; reactions are grouped by the subsystem or pathway that their identifiers have in BiGG, VMH, KEGG or MetaCyc, so a group may be only a fragment of its pathway.

- Adenosine 5'-phosphosulfate + Reduced thioredoxin => AMP + 2 H+ + Sulfite + Oxidized thioredoxin in the cytosol. Adenosine 5'-phosphosulfate reductase; (EC 1.8.4.10), encoded by WP_090649903.1.
- 5 H+ + 3 NADPH + Sulfite => 3 H2O + Hydrogen sulfide + 3 NADP+ in the cytosol. Sulfite reductase (NADPH2) (EC 1.8.1.2), encoded by WP_090648274.1 and WP_090649905.1.
- Reduced FMN + O2 + Taurine => Aminoacetaldehyde + FMN + H+ + H2O + Sulfite in the cytosol. FMNH2 dependent monooxygenase, no gene assigned.
- Aminoacetaldehyde + H2O + NAD+ => Glycine + 2 H+ + NADH in the cytosol. Aminoacetaldehyde oxidation, encoded by WP_090645763.1.